Myo-inositol degradation into acetyl-CoA in Neobacillus massiliamazoniensis

Class: Polyol metabolism. Proteins placed by automatic annotation (unreviewed entries).

Sub-pathway: acetyl-CoA from myo-inositol
Step 7 of 7: methylmalonate-semialdehyde dehydrogenase (CoA acylating) (EC 1.2.1.27). Genes: iolA (BN000_03120, A0A0U1NYQ2)
  3-oxopropanoate + NAD(+) + CoA + H2O = hydrogencarbonate + acetyl-CoA + NADH + H(+) [RHEA:76615]
  2-methyl-3-oxopropanoate + NAD(+) + CoA + H2O = propanoyl-CoA + hydrogencarbonate + NADH + H(+) [RHEA:20804]
